A KEGG organism pathway
Organism: Phreatobacter cathodiphilus (Prokaryotes > Bacteria > Alphaproteobacteria > Phreatobacter)
Genes are placed on KEGG's reference pathway by orthology. The organism may not use every step.

## Reaction sequence 1
(1) D-Glucose 1-phosphate => dTDP-glucose. dTTP + D-Glucose 1-phosphate <=> Diphosphate + dTDP-glucose (R02328, EC 2.7.7.24). Catalysed by glucose-1-phosphate thymidylyltransferase: rfbA (C6569_10910).
(2) dTDP-glucose => dTDP-4-oxo-6-deoxy-D-glucose. dTDP-glucose <=> dTDP-4-oxo-6-deoxy-D-glucose + H2O (R06513, EC 4.2.1.46). Catalysed by dTDP-glucose 4,6-dehydratase: rfbB (C6569_10900).
(3) dTDP-4-oxo-6-deoxy-D-glucose <=> dTDP-4-dehydro-beta-L-rhamnose (R06514, EC 5.1.3.13). Catalysed by dTDP-4-dehydrorhamnose 3,5-epimerase: rfbC (C6569_10915).
(4) dTDP-4-dehydro-beta-L-rhamnose => dTDP-L-rhamnose. dTDP-L-rhamnose + NADP+ <=> dTDP-4-dehydro-beta-L-rhamnose + NADPH + H+ (R02777, EC 1.1.1.133). Catalysed by dTDP-4-dehydrorhamnose reductase: rfbD (C6569_10905).

Name of this pathway: Polyketide sugar unit biosynthesis - Phreatobacter cathodiphilus
KEGG pathway phr00523
Class: Metabolism > Metabolism of terpenoids and polyketides

## Modules complete in this genome
- dTDP-L-Rha biosynthesis, Glc-1P => dTDP-L-Rha (M00793)
